Glycerol degradation via glycerol kinase pathway in Pseudomonas oryzae

Class: Polyol metabolism. Proteins placed by automatic annotation (unreviewed entries).

Sub-pathway: sn-glycerol 3-phosphate from glycerol
Step 1 of 1: glycerol kinase (EC 2.7.1.30). Genes: glpK (SAMN05216221_2324, A0A1H1U1P4)
  glycerol + ATP = sn-glycerol 3-phosphate + ADP + H(+) [RHEA:21644]
